Organism: Chrysemys picta bellii. Proteins placed by automatic annotation (unreviewed entries).

Sub-pathway: phosphatidylcholine from phosphocholine
Step 1 of 2: choline-phosphate cytidylyltransferase (EC 2.7.7.15). Genes: PCYT1B (A0A8C3FFP0), PCYT1A (A0A8C3FPJ8)
  phosphocholine + CTP + H(+) = CDP-choline + diphosphate [RHEA:18997]

Not placed at a step:
Member: phosphatidylethanolamine N-methyltransferase (EC 2.1.1.17); phosphatidyl-N-methylethanolamine N-methyltransferase (EC 2.1.1.71). Genes: PEMT (A0A8C3I795)
  a 1,2-diacyl-sn-glycero-3-phosphoethanolamine + S-adenosyl-L-methionine = a 1,2-diacyl-sn-glycero-3-phospho-N-methylethanolamine + S-adenosyl-L-homocysteine + H(+) [RHEA:11164]
  a 1,2-diacyl-sn-glycero-3-phospho-N-methylethanolamine + S-adenosyl-L-methionine = a 1,2-diacyl-sn-glycero-3-phospho-N,N-dimethylethanolamine + S-adenosyl-L-homocysteine + H(+) [RHEA:32735]
  a 1,2-diacyl-sn-glycero-3-phospho-N,N-dimethylethanolamine + S-adenosyl-L-methionine = a 1,2-diacyl-sn-glycero-3-phosphocholine + S-adenosyl-L-homocysteine + H(+) [RHEA:32739]
  1,2-di-(9Z,12Z-octadecadienoyl)-sn-glycero-3-phospho-N,N-dimethylethanolamine + S-adenosyl-L-methionine = 1,2-di-(9Z,12Z-octadecadienoyl)-sn-glycero-3-phosphocholine + S-adenosyl-L-homocysteine + H(+) [RHEA:70747]
  1-hexadecanoyl-2-(4Z,7Z,10Z,13Z,16Z,19Z-docosahexaenoyl)-sn-glycero-3-phospho-N-methylethanolamine + S-adenosyl-L-methionine = 1-hexadecanoyl-2-(4Z,7Z,10Z,13Z,16Z,19Z-docosahexaenoyl)-sn-glycero-3-phospho-N,N-dimethylethanolamine + S-adenosyl-L-homocysteine + H(+) [RHEA:70767]
  1,2-di-(9Z,12Z,15Z-octadecatrienoyl)-sn-glycero-3-phospho-N,N-dimethylethanolamine + S-adenosyl-L-methionine = 1,2-di-(9Z,12Z,15Z-octadecatrienoyl)-sn-glycero-3-phosphocholine + S-adenosyl-L-homocysteine + H(+) [RHEA:70759]
  1,2-di-(9Z,12Z-octadecadienoyl)-sn-glycero-3-phospho-N-methylethanolamine + S-adenosyl-L-methionine = 1,2-di-(9Z,12Z-octadecadienoyl)-sn-glycero-3-phospho-N,N-dimethylethanolamine + S-adenosyl-L-homocysteine + H(+) [RHEA:70743]
  1,2-di-(9Z-octadecenoyl)-sn-glycero-3-phosphoethanolamine + S-adenosyl-L-methionine = 1,2-di-(9Z-octadecenoyl)-sn-glycero-3-phospho-N-methylethanolamine + S-adenosyl-L-homocysteine + H(+) [RHEA:70619]
  1,2-di-(9Z-octadecenoyl)-sn-glycero-3-phospho-N-methylethanolamine + S-adenosyl-L-methionine = 1,2-di-(9Z-octadecenoyl)-sn-glycero-3-phospho-N,N-dimethylethanolamine + S-adenosyl-L-homocysteine + H(+) [RHEA:46112]
  1,2-di-(9Z,12Z,15Z-octadecatrienoyl)-sn-glycero-3-phosphoethanolamine + S-adenosyl-L-methionine = 1,2-di-(9Z,12Z,15Z-octadecatrienoyl)-sn-glycero-3-phospho-N-methylethanolamine + S-adenosyl-L-homocysteine + H(+) [RHEA:70751]
  1-hexadecanoyl-2-(4Z,7Z,10Z,13Z,16Z,19Z-docosahexaenoyl)-sn-glycero-3-phosphoethanolamine + S-adenosyl-L-methionine = 1-hexadecanoyl-2-(4Z,7Z,10Z,13Z,16Z,19Z-docosahexaenoyl)-sn-glycero-3-phospho-N-methylethanolamine + S-adenosyl-L-homocysteine + H(+) [RHEA:70763]
  1,2-di-(9Z-octadecenoyl)-sn-glycero-3-phospho-N,N-dimethylethanolamine + S-adenosyl-L-methionine = 1,2-di-(9Z-octadecenoyl)-sn-glycero-3-phosphocholine + S-adenosyl-L-homocysteine + H(+) [RHEA:70623]
  1,2-di-(9Z,12Z-octadecadienoyl)-sn-glycero-3-phosphoethanolamine + S-adenosyl-L-methionine = 1,2-di-(9Z,12Z-octadecadienoyl)-sn-glycero-3-phospho-N-methylethanolamine + S-adenosyl-L-homocysteine + H(+) [RHEA:70739]
  1-hexadecanoyl-2-(4Z,7Z,10Z,13Z,16Z,19Z-docosahexaenoyl)-sn-glycero-3-phospho-N,N-dimethylethanolamine + S-adenosyl-L-methionine = 1-hexadecanoyl-2-(4Z,7Z,10Z,13Z,16Z,19Z-docosahexaenoyl)-sn-glycero-3-phosphocholine + S-adenosyl-L-homocysteine + H(+) [RHEA:70771]
  1,2-di-(9Z,12Z,15Z-octadecatrienoyl)-sn-glycero-3-phospho-N-methylethanolamine + S-adenosyl-L-methionine = 1,2-di-(9Z,12Z,15Z-octadecatrienoyl)-sn-glycero-3-phospho-N,N-dimethylethanolamine + S-adenosyl-L-homocysteine + H(+) [RHEA:70755]
Member: phosphatidylethanolamine N-methyltransferase (EC 2.1.1.17); phosphatidyl-N-methylethanolamine N-methyltransferase (EC 2.1.1.71). Genes: PEMT (A0A8C3PB89)
  a 1,2-diacyl-sn-glycero-3-phosphoethanolamine + S-adenosyl-L-methionine = a 1,2-diacyl-sn-glycero-3-phospho-N-methylethanolamine + S-adenosyl-L-homocysteine + H(+) [RHEA:11164]
  a 1,2-diacyl-sn-glycero-3-phospho-N,N-dimethylethanolamine + S-adenosyl-L-methionine = a 1,2-diacyl-sn-glycero-3-phosphocholine + S-adenosyl-L-homocysteine + H(+) [RHEA:32739]
  a 1,2-diacyl-sn-glycero-3-phospho-N-methylethanolamine + S-adenosyl-L-methionine = a 1,2-diacyl-sn-glycero-3-phospho-N,N-dimethylethanolamine + S-adenosyl-L-homocysteine + H(+) [RHEA:32735]
  1-hexadecanoyl-2-(4Z,7Z,10Z,13Z,16Z,19Z-docosahexaenoyl)-sn-glycero-3-phospho-N,N-dimethylethanolamine + S-adenosyl-L-methionine = 1-hexadecanoyl-2-(4Z,7Z,10Z,13Z,16Z,19Z-docosahexaenoyl)-sn-glycero-3-phosphocholine + S-adenosyl-L-homocysteine + H(+) [RHEA:70771]
  1,2-di-(9Z,12Z,15Z-octadecatrienoyl)-sn-glycero-3-phospho-N-methylethanolamine + S-adenosyl-L-methionine = 1,2-di-(9Z,12Z,15Z-octadecatrienoyl)-sn-glycero-3-phospho-N,N-dimethylethanolamine + S-adenosyl-L-homocysteine + H(+) [RHEA:70755]
  1,2-di-(9Z-octadecenoyl)-sn-glycero-3-phosphoethanolamine + S-adenosyl-L-methionine = 1,2-di-(9Z-octadecenoyl)-sn-glycero-3-phospho-N-methylethanolamine + S-adenosyl-L-homocysteine + H(+) [RHEA:70619]
  1,2-di-(9Z-octadecenoyl)-sn-glycero-3-phospho-N,N-dimethylethanolamine + S-adenosyl-L-methionine = 1,2-di-(9Z-octadecenoyl)-sn-glycero-3-phosphocholine + S-adenosyl-L-homocysteine + H(+) [RHEA:70623]
  1,2-di-(9Z,12Z-octadecadienoyl)-sn-glycero-3-phosphoethanolamine + S-adenosyl-L-methionine = 1,2-di-(9Z,12Z-octadecadienoyl)-sn-glycero-3-phospho-N-methylethanolamine + S-adenosyl-L-homocysteine + H(+) [RHEA:70739]
  1,2-di-(9Z,12Z,15Z-octadecatrienoyl)-sn-glycero-3-phosphoethanolamine + S-adenosyl-L-methionine = 1,2-di-(9Z,12Z,15Z-octadecatrienoyl)-sn-glycero-3-phospho-N-methylethanolamine + S-adenosyl-L-homocysteine + H(+) [RHEA:70751]
  1,2-di-(9Z,12Z-octadecadienoyl)-sn-glycero-3-phospho-N,N-dimethylethanolamine + S-adenosyl-L-methionine = 1,2-di-(9Z,12Z-octadecadienoyl)-sn-glycero-3-phosphocholine + S-adenosyl-L-homocysteine + H(+) [RHEA:70747]
  1,2-di-(9Z-octadecenoyl)-sn-glycero-3-phospho-N-methylethanolamine + S-adenosyl-L-methionine = 1,2-di-(9Z-octadecenoyl)-sn-glycero-3-phospho-N,N-dimethylethanolamine + S-adenosyl-L-homocysteine + H(+) [RHEA:46112]
  1-hexadecanoyl-2-(4Z,7Z,10Z,13Z,16Z,19Z-docosahexaenoyl)-sn-glycero-3-phosphoethanolamine + S-adenosyl-L-methionine = 1-hexadecanoyl-2-(4Z,7Z,10Z,13Z,16Z,19Z-docosahexaenoyl)-sn-glycero-3-phospho-N-methylethanolamine + S-adenosyl-L-homocysteine + H(+) [RHEA:70763]
  1,2-di-(9Z,12Z-octadecadienoyl)-sn-glycero-3-phospho-N-methylethanolamine + S-adenosyl-L-methionine = 1,2-di-(9Z,12Z-octadecadienoyl)-sn-glycero-3-phospho-N,N-dimethylethanolamine + S-adenosyl-L-homocysteine + H(+) [RHEA:70743]
  1,2-di-(9Z,12Z,15Z-octadecatrienoyl)-sn-glycero-3-phospho-N,N-dimethylethanolamine + S-adenosyl-L-methionine = 1,2-di-(9Z,12Z,15Z-octadecatrienoyl)-sn-glycero-3-phosphocholine + S-adenosyl-L-homocysteine + H(+) [RHEA:70759]
  1-hexadecanoyl-2-(4Z,7Z,10Z,13Z,16Z,19Z-docosahexaenoyl)-sn-glycero-3-phospho-N-methylethanolamine + S-adenosyl-L-methionine = 1-hexadecanoyl-2-(4Z,7Z,10Z,13Z,16Z,19Z-docosahexaenoyl)-sn-glycero-3-phospho-N,N-dimethylethanolamine + S-adenosyl-L-homocysteine + H(+) [RHEA:70767]

Pathway: phosphatidylcholine biosynthesis (phospholipid metabolism) in Chrysemys picta bellii.
